UMP biosynthesis via salvage pathway in Vulcanibacillus modesticaldus

Class: Pyrimidine metabolism. Proteins placed by automatic annotation (unreviewed entries).

Sub-pathway: UMP from uracil
Step 1 of 1: uracil phosphoribosyltransferase (EC 2.4.2.9). Genes: upp (BHF71_01300, A0A1D2YVX1)
  UMP + diphosphate = 5-phospho-alpha-D-ribose 1-diphosphate + uracil [RHEA:13017]

Sub-pathway: UMP from uridine
Step 1 of 1: uridine/cytidine kinase (EC 2.7.1.48). Genes: udk (BHF71_02990, A0A1D2YT84)
  cytidine + ATP = CMP + ADP + H(+) [RHEA:24674]
  uridine + ATP = UMP + ADP + H(+) [RHEA:16825]
